Gut microbiome atlas model msp_0402: Nicotinate and nicotinamide metabolism
Organism: unclassified Lachnoclostridium (metagenomic species pangenome msp_0402)
17 reactions.
The model file names no subsystems; reactions are grouped by the subsystem or pathway that their identifiers have in BiGG, VMH, KEGG or MetaCyc, so a group may be only a fragment of its pathway.

1. ATP:NAD+ 2'-phosphotransferase, EC 2.7.1.23
   ATP + NAD => NADP + ADP  (cytosol)

2. ATP:nicotinamide-nucleotide adenylyltransferase, EC 2.7.7.1, 2.7.7.18
   ATP + Nicotinamide ribonucleotide <=> NAD + PPi  (cytosol)

3. nicotinate:NADP+ 6-oxidoreductase (hydroxylating), EC 1.17.1.5
   NADPH + H+ + 6-Hydroxynicotinate => H2O + NADP + Niacin  (cytosol)

4. Nicotinate D-ribonucleotide:pyrophosphate phosphoribosyltransferase, EC 2.4.2.11
   PPi + Nicotinate ribonucleotide <=> H+ + PRPP + Niacin  (cytosol)

5. Nicotinate D-ribonucleoside:orthophosphate ribosyltransferase, EC 2.4.2.1
   Phosphate + Nicotinate D-ribonucleoside <=> Niacin + Ribose 1-phosphate  (cytosol)

6. N-Ribosylnicotinamide:orthophosphate ribosyltransferase, EC 2.4.2.1
   Phosphate + N-Ribosylnicotinamide <=> Nicotinamide + Ribose 1-phosphate  (cytosol)

7. Nicotinamide amidohydrolase, EC 3.5.1.19
   H2O + Nicotinamide => NH3 + Niacin  (cytosol)

8. Nicotinamide-D-ribonucleotide amidohydrolase, EC 3.5.1.42
   H2O + Nicotinamide ribonucleotide => NH3 + Nicotinate ribonucleotide  (cytosol)

9. ATP:nicotinamide-nucleotide adenylyltransferase, EC 2.7.7.1, 2.7.7.18
   ATP + Nicotinate ribonucleotide <=> PPi + Deamido-NAD  (cytosol)

10. Deamido-NAD+:L-glutamine amido-ligase (AMP-forming), EC 6.3.5.1
   H2O + ATP + L-Glutamine + Deamido-NAD => NAD + PPi + AMP + L-Glutamate  (cytosol)

11. Nicotinate D-ribonucleotide phosphohydrolase, EC 3.1.3.5
   H2O + Nicotinate ribonucleotide => Phosphate + H+ + Nicotinate D-ribonucleoside  (cytosol)

12. Nicotinamide ribonucleotide phosphohydrolase, EC 3.1.3.5
   H2O + Nicotinamide ribonucleotide => Phosphate + H+ + N-Ribosylnicotinamide  (cytosol)

13. N-Ribosylnicotinamide ribohydrolase, EC 3.2.2.1
   H2O + N-Ribosylnicotinamide => H+ + D-Ribose + Nicotinamide  (cytosol)

14. 2,3-Dimethylmalate hydro-lyase, EC 4.2.1.85
   2,3-Dimethylmalate <=> H2O + Dimethylmaleic acid  (cytosol)

15. L-aspartate:NADP+ oxidoreductase (deaminating), EC 1.4.1.21
   NADP + L-Aspartate => NADPH + 2 H+ + Iminoaspartate  (cytosol)

16. quinolinate synthase, EC 2.5.1.72
   Glycerone-phosphate + Iminoaspartate => 2 H2O + Phosphate + H+ + Quinolinate  (cytosol)

17. L-aspartate:NAD+ oxidoreductase (deaminating), EC 1.4.1.21
   NAD + L-Aspartate => NADH + 2 H+ + Iminoaspartate  (cytosol)